Organism: Methanothermobacter defluvii. Proteins placed by automatic annotation (unreviewed entries).

Sub-pathway: L-valine from pyruvate
Step 1 of 4: acetolactate synthase (EC 2.2.1.6). Genes: C7452_1456 (A0A371NBT0), C7452_1457 (A0A371NC18)
  2 pyruvate + H(+) = (2S)-2-acetolactate + CO2 [RHEA:25249]
Step 2 of 4: ketol-acid reductoisomerase (NADP(+)) (EC 1.1.1.86); ketol-acid reductoisomerase [NAD(P)(+)] (EC 1.1.1.383); ketol-acid reductoisomerase (NAD(+)) (EC 1.1.1.382). Genes: ilvC (C7452_1458, A0A371NBT2)
  (2R)-2,3-dihydroxy-3-methylbutanoate + NADP(+) = (2S)-2-acetolactate + NADPH + H(+) [RHEA:22068]
  (2R,3R)-2,3-dihydroxy-3-methylpentanoate + NADP(+) = (S)-2-ethyl-2-hydroxy-3-oxobutanoate + NADPH + H(+) [RHEA:13493]
  (2R)-2,3-dihydroxy-3-methylbutanoate + NAD(+) = (2S)-2-acetolactate + NADH + H(+) [RHEA:30627]
Step 3 of 4: dihydroxy-acid dehydratase (EC 4.2.1.9). Genes: ilvD (C7452_1451, A0A371NDA1)
  (2R)-2,3-dihydroxy-3-methylbutanoate = 3-methyl-2-oxobutanoate + H2O [RHEA:24809]
  (2R,3R)-2,3-dihydroxy-3-methylpentanoate = (S)-3-methyl-2-oxopentanoate + H2O [RHEA:27694]
Step 4 of 4: branched-chain-amino-acid transaminase (EC 2.6.1.42). Genes: ilvE (C7452_1470, A0A371NBU1)
  L-valine + 2-oxoglutarate = 3-methyl-2-oxobutanoate + L-glutamate [RHEA:24813]
  L-leucine + 2-oxoglutarate = 4-methyl-2-oxopentanoate + L-glutamate [RHEA:18321]
  L-isoleucine + 2-oxoglutarate = (S)-3-methyl-2-oxopentanoate + L-glutamate [RHEA:24801]

Pathway: L-valine biosynthesis (amino-acid biosynthesis) in Methanothermobacter defluvii.
